Organism: Plicaturopsis crispa FD-325 SS-3. Proteins placed by automatic annotation (unreviewed entries).

Sub-pathway: (S)-allantoin from urate
Step 1 of 3: factor independent urate hydroxylase (EC 1.7.3.3). Genes: PLICRDRAFT_95300 (A0A0C9SKT9)
  urate + O2 + H2O = 5-hydroxyisourate + H2O2 [RHEA:21368]

Pathway: urate degradation (purine metabolism) in Plicaturopsis crispa FD-325 SS-3.
